One subsystem of KBase model GCF_001006045.1, a genome-scale metabolic model of Geoglobus ahangari: 10 reactions and 9 genes.
The model file names no subsystems; reactions are grouped by the subsystem or pathway that their identifiers have in BiGG, VMH, KEGG or MetaCyc, so a group may be only a fragment of its pathway.

1. 5-Amino-2-oxopentanoate:2-oxoglutarate aminotransferase, EC 2.6.1.9
   2-Oxoglutarate + L-histidinol-phosphate ⇌ L-Glutamate + imidazole acetol-phosphate  (cytosol)
   Genes: hisC [GAH_RS08245] and hisC [GAH_RS02305]

2. 1-(5-phospho-D-ribosyl)-ATP:diphosphate phospho-alpha-D-ribosyl-transferase, EC 2.4.2.17
   ATP + PRPP → PPi + H+ + Phosphoribosyl-ATP  (cytosol)
   Genes: hisG [GAH_RS08775]

3. Phosphoribosyl-ATP pyrophosphohydrolase, EC 3.6.1.31
   H2O + Phosphoribosyl-ATP → PPi + 2 H+ + Phosphoribosyl-AMP  (cytosol)
   Genes: hisE [GAH_RS00075] and hisI [GAH_RS04760]

4. 1-(5-phospho-D-ribosyl)-AMP 1,6-hydrolase, EC 3.5.4.19
   H2O + Phosphoribosyl-AMP ⇌ phosphoribosylformiminoaicar-phosphate  (cytosol)
   Genes: hisE [GAH_RS00075] and hisI [GAH_RS04760]

5. N-(5'-Phospho-D-ribosylformimino)-5-amino-1- (5''-phospho-D-ribosyl)-4-imidazolecarboxamide ketol-isomerase, EC 5.3.1.16
   H+ + phosphoribosylformiminoaicar-phosphate ⇌ phosphoribulosylformimino-AICAR-phosphate  (cytosol)
   Genes: hisA [GAH_RS01945]

6. Imidazole-glycerol-3-phosphate synthase, EC 2.4.2.-, 4.1.3.-, 4.3.2.10
   L-Glutamine + phosphoribulosylformimino-AICAR-phosphate → L-Glutamate + 2 H+ + D-erythro-imidazol-glycerol-phosphate + AICAR  (cytosol)
   Genes: hisF [GAH_RS04880] and hisH [GAH_RS07965]

7. D-erythro-1-(Imidazol-4-yl)glycerol 3-phosphate hydro-lyase, EC 4.2.1.19
   D-erythro-imidazol-glycerol-phosphate → H2O + imidazole acetol-phosphate  (cytosol)
   Genes: hisB [GAH_RS01950]

8. L-Histidinol-phosphate phosphohydrolase, EC 3.1.3.15
   H2O + L-histidinol-phosphate → Phosphate + L-Histidinol  (cytosol)

9. L-Histidinol:NAD+ oxidoreductase, EC 1.1.1.23
   NAD + L-Histidinol ⇌ NADH + H+ + L-Histidinal  (cytosol)
   Genes: hisD [GAH_RS05215]

10. L-Histidinal:NAD+ oxidoreductase, EC 1.1.1.23
   H2O + NAD + L-Histidinal → NADH + 2 H+ + L-Histidine  (cytosol)
   Genes: hisD [GAH_RS05215]

Genes: hisC, hisG, hisD, hisE, hisI, hisA, hisF, hisH, hisB

Subsystem: Histidine metabolism